Organism: Lactiplantibacillus fabifermentans DSM 21115. Proteins placed by automatic annotation (unreviewed entries).

Sub-pathway: formate from pyruvate
Step 1 of 1: formate C-acetyltransferase (EC 2.3.1.54). Genes: DY78_GL002290 (A0A0R2NUT9)
  formate + acetyl-CoA = pyruvate + CoA [RHEA:11844]

Pathway: pyruvate fermentation (fermentation) in Lactiplantibacillus fabifermentans DSM 21115.
